poly(glycerol phosphate) wall teichoic acid biosynthesis in Minicystis rosea
Subsystem of Minicystis-rosea (paromita98/RECONSTRUCTION-OF-GENOME-SCALE-METABOLIC-MODEL), a genome-scale metabolic model of Minicystis rosea. It holds 4 reactions and 8 genes.

reaction | equation | compartment | EC | gene rule | PMID
ATP phosphohydrolase (protein-secreting) | H2O + ATP -> H+ + ADP + Phosphate | cytosol | 7.1.2.2, 3.6.3.14 | NZ_CP016211_1_11247843_11249516 or NZ_CP016211_1_10067800_10068834 or NZ_CP016211_1_12942304_12941300 or NZ_CP016211_1_139702_138959 or NZ_CP016211_1_3291309_3293051 or NZ_CP016211_1_5379507_5378080 or NZ_CP016211_1_9443324_9441858 | -
UDP-N-acetyl-D-glucosamine 2-epimerase | H2O + UDP-N-acetylglucosamine -> UDP + N-Acetyl-D-mannosamine | cytosol | 5.1.3.14 | NZ_CP016211_1_14647292_14648353 | -
UDP-N-acetyl-D-glucosamine 2-epimerase | UDP-N-acetylglucosamine <-> UDP-N-acetyl-D-mannosamine | cytosol | 5.1.3.14 | NZ_CP016211_1_14647292_14648353 | -
N-acetyl-D-mannosamine N-acetylmannosaminohydrolase | H2O + UDP-N-acetyl-D-mannosamine -> UDP + N-Acetyl-D-mannosamine | cytosol | 5.1.3.14 | NZ_CP016211_1_14647292_14648353 | -